Novobiocin biosynthesis - Pyrodictium delaneyi
KEGG pathway pdl00401
Organism: Pyrodictium delaneyi (Prokaryotes > Archaea > Thermoproteota > Pyrodictium)
The steps and any description are KEGG's general ones. This genome's genes are matched to them by orthology.
Class: Metabolism > Biosynthesis of other secondary metabolites

Reactions:
  L-Tyrosine <=> 3-(4-Hydroxyphenyl)pyruvate. L-Tyrosine + 2-Oxoglutarate <=> 3-(4-Hydroxyphenyl)pyruvate + L-Glutamate (R00734, EC 2.6.1.1, 2.6.1.9). Catalysed by aspartate aminotransferase: Pyrde_0918; histidinol-phosphate aminotransferase: Pyrde_1743.
  Prephenate => 3-(4-Hydroxyphenyl)pyruvate. Prephenate + NAD+ <=> 3-(4-Hydroxyphenyl)pyruvate + CO2 + NADH + H+ (R01728, EC 1.3.1.12). Catalysed by chorismate mutase / prephenate dehydrogenase: Pyrde_0946.
